A KEGG organism pathway
Organism: Methanofollis aquaemaris (Prokaryotes > Archaea > Methanobacteriota > Methanofollis)
The steps and any description are KEGG's general ones. This genome's genes are matched to them by orthology.

Reaction sequence 1 (genes listed for only part of it):
Step 1: GTP => 2,5-Diamino-6-(5-phospho-D-ribosylamino)pyrimidin-4(3H)-one. Reaction R00425. No gene is listed for this step.
Step 2: 2,5-Diamino-6-(5-phospho-D-ribosylamino)pyrimidin-4(3H)-one => 2,5-Diamino-6-(5-phospho-D-ribitylamino)pyrimidin-4(3H)-one. 2,5-Diamino-6-(5-phospho-D-ribosylamino)pyrimidin-4(3H)-one + NADH + H+ <=> 2,5-Diamino-6-(5-phospho-D-ribitylamino)pyrimidin-4(3H)-one + NAD+ (R09375, EC 1.1.1.302). Catalysed by 2,5-diamino-6-(ribosylamino)-4(3H)-pyrimidinone 5'-phosphate reductase: RJ40_03555, RJ40_04390, RJ40_04445. Alternatively: 2,5-Diamino-6-(5-phospho-D-ribosylamino)pyrimidin-4(3H)-one + NADPH + H+ <=> 2,5-Diamino-6-(5-phospho-D-ribitylamino)pyrimidin-4(3H)-one + NADP+ (R09376, EC 1.1.1.302). Catalysed by 2,5-diamino-6-(ribosylamino)-4(3H)-pyrimidinone 5'-phosphate reductase: RJ40_03555, RJ40_04390, RJ40_04445.
Step 3: 2,5-Diamino-6-(5-phospho-D-ribitylamino)pyrimidin-4(3H)-one => 5-Amino-6-(5'-phospho-D-ribitylamino)uracil. Reaction R09377. No gene is listed for this step.
Step 4: 5-Amino-6-(5'-phospho-D-ribitylamino)uracil => 5-Amino-6-(1-D-ribitylamino)uracil. Reaction R07280. No gene is listed for this step.
Step 5: New starting compound: D-Ribulose 5-phosphate => L-3,4-Dihydroxybutan-2-one 4-phosphate. D-Ribulose 5-phosphate <=> L-3,4-Dihydroxybutan-2-one 4-phosphate + Formate (R07281, EC 4.1.99.12). Catalysed by 3,4-dihydroxy 2-butanone 4-phosphate synthase: ribB (RJ40_08470).
Step 6: 5-Amino-6-(1-D-ribitylamino)uracil + L-3,4-Dihydroxybutan-2-one 4-phosphate => 6,7-Dimethyl-8-(D-ribityl)lumazine. 5-Amino-6-(1-D-ribitylamino)uracil + L-3,4-Dihydroxybutan-2-one 4-phosphate <=> 6,7-Dimethyl-8-(D-ribityl)lumazine + 2 H2O + Orthophosphate (R04457, EC 2.5.1.78). Catalysed by 6,7-dimethyl-8-ribityllumazine synthase: RJ40_07580.
Step 7: 6,7-Dimethyl-8-(D-ribityl)lumazine => Riboflavin. 2 6,7-Dimethyl-8-(D-ribityl)lumazine <=> Riboflavin + 5-Amino-6-(1-D-ribitylamino)uracil (R00066, EC 2.5.1.9). Catalysed by riboflavin synthase: RJ40_07585.
Step 8: Riboflavin => FMN. Reaction R00549. No gene is listed for this step.
Step 9: FMN => FAD. ATP + FMN <=> Diphosphate + FAD (R00161, EC 2.7.7.2). Catalysed by FAD synthetase: RJ40_07260.

Further reactions:
  Riboflavin => FMN. CTP + Riboflavin <=> CDP + FMN (R08574, EC 2.7.1.161). Catalysed by riboflavin kinase, archaea type: RJ40_08465.
  Dimethylallyl phosphate + Reduced FMN => Prenylated FMNH2. Dimethylallyl phosphate + Reduced FMN <=> Prenylated FMNH2 + Orthophosphate (R11225, EC 2.5.1.129). Catalysed by flavin prenyltransferase: RJ40_06735.
  Dimethylallyl diphosphate => Dimethylallyl phosphate. Dimethylallyl diphosphate + H2O <=> Dimethylallyl phosphate + Orthophosphate (R12896, EC 3.6.1.-). Catalysed by ADP-ribose diphosphatase: RJ40_06795.
  Prenol => Dimethylallyl phosphate. Prenol + ATP <=> Dimethylallyl phosphate + ADP (R12897, EC 2.7.1.-). Catalysed by hydroxyethylthiazole kinase: RJ40_05320.

The pathway described above: Riboflavin metabolism - Methanofollis aquaemaris
KEGG pathway maqe00740
Class: Metabolism > Metabolism of cofactors and vitamins
